Porphyrin metabolism - Eptesicus fuscus (big brown bat)
KEGG pathway efus00860
Organism: Eptesicus fuscus (big brown bat) (Eukaryotes > Animals > Mammals > Chiroptera)
Projected from a reference pathway through KEGG orthologs, so not all of it need apply to this organism.
Class: Metabolism > Metabolism of cofactors and vitamins

[Heme biosynthesis, animals and fungi, glycine => heme (module M00868, complete in this genome)]
1) Glycine => 5-Aminolevulinate. Succinyl-CoA + Glycine <=> 5-Aminolevulinate + CoA + CO2 (R00830, EC 2.3.1.37). Catalysed by 5-aminolevulinate synthase: ALAS1 (103298310), ALAS2 (103301333).
2) 5-Aminolevulinate => Porphobilinogen. 2 5-Aminolevulinate <=> Porphobilinogen + 2 H2O (R00036, EC 4.2.1.24). Catalysed by porphobilinogen synthase: ALAD (103303925).
3) Porphobilinogen => Hydroxymethylbilane. 4 Porphobilinogen + H2O <=> Hydroxymethylbilane + 4 Ammonia (R00084, EC 2.5.1.61). Catalysed by hydroxymethylbilane synthase: HMBS (103293721).
4) Hydroxymethylbilane => Uroporphyrinogen III. Hydroxymethylbilane <=> Uroporphyrinogen III + H2O (R03165, EC 4.2.1.75). Catalysed by uroporphyrinogen-III synthase: UROS (103299324).
5) Uroporphyrinogen III => Coproporphyrinogen III. Uroporphyrinogen III <=> Coproporphyrinogen III + 4 CO2 (R03197, EC 4.1.1.37). Catalysed by uroporphyrinogen decarboxylase: UROD (103294794).
6) Coproporphyrinogen III => Protoporphyrinogen IX. Coproporphyrinogen III + Oxygen <=> Protoporphyrinogen IX + 2 CO2 + 2 H2O (R03220, EC 1.3.3.3). Catalysed by coproporphyrinogen III oxidase: CPOX (103301199).
7) Protoporphyrinogen IX => Protoporphyrin. Protoporphyrinogen IX + 3 Oxygen <=> Protoporphyrin + 3 Hydrogen peroxide (R03222, EC 1.3.3.4). Catalysed by protoporphyrinogen/coproporphyrinogen III oxidase: PPOX (103296544).
8) Protoporphyrin => Heme. Protoporphyrin + Fe2+ <=> Heme + 2 H+ (R00310, EC 4.98.1.1). Catalysed by protoporphyrin/coproporphyrin ferrochelatase: FECH (103293291), 103297244.

[Heme biosynthesis, bacteria, glutamyl-tRNA => coproporphyrin III => heme (module M00926, partly present)]
1) L-Glutamyl-tRNA(Glu) => (S)-4-Amino-5-oxopentanoate. Reaction R04109. No gene is listed for this step.
2) (S)-4-Amino-5-oxopentanoate => 5-Aminolevulinate. Reaction R02272. No gene is listed for this step.
3) 5-Aminolevulinate => Porphobilinogen. Reaction R00036 (ALAD), as in step 2 of module M00868.
4) Porphobilinogen => Hydroxymethylbilane. Reaction R00084 (HMBS), as in step 3 of module M00868.
5) Hydroxymethylbilane => Uroporphyrinogen III. Reaction R03165 (UROS), as in step 4 of module M00868.
6) Uroporphyrinogen III => Coproporphyrinogen III. Reaction R03197 (UROD), as in step 5 of module M00868.
7) Coproporphyrinogen III => Coproporphyrin III. Coproporphyrinogen III + 3 Oxygen <=> Coproporphyrin III + 3 Hydrogen peroxide (R04178, EC 1.3.3.15). Catalysed by protoporphyrinogen/coproporphyrinogen III oxidase: PPOX.
8) Coproporphyrin III => Fe-coproporphyrin III. Fe-coproporphyrin III + 2 H+ <=> Coproporphyrin III + Fe2+ (R11329, EC 4.99.1.9). Catalysed by protoporphyrin/coproporphyrin ferrochelatase: FECH, 103297244.
9) Fe-coproporphyrin III => Heme. Reaction R11522. No gene is listed for this step.

[Further reactions]
L-Glutamate => L-Glutamyl-tRNA(Glu). tRNA(Glu) + L-Glutamate + ATP <=> L-Glutamyl-tRNA(Glu) + Diphosphate + AMP (R05578, EC 6.1.1.17). Catalysed by glutamyl-tRNA synthetase: EARS2 (103296206); bifunctional glutamyl/prolyl-tRNA synthetase: EPRS1 (103293465).
Cob(II)yrinate a,c diamide => Adenosyl cobyrinate a,c diamide. 2 ATP + 2 Cob(II)yrinate a,c diamide + [Reduced NADPH---hemoprotein reductase] <=> 2 Triphosphate + 2 Adenosyl cobyrinate a,c diamide + [Oxidized NADPH---hemoprotein reductase] (R12184, EC 2.5.1.17). Catalysed by cob(I)alamin adenosyltransferase: MMAB (103301963).
Cob(I)yrinate a,c diamide => Adenosyl cobyrinate a,c diamide. Cob(I)yrinate a,c diamide + ATP <=> Adenosyl cobyrinate a,c diamide + Triphosphate (R05220, EC 2.5.1.17). Catalysed by cob(I)alamin adenosyltransferase: MMAB.
Uroporphyrinogen I => Coproporphyrinogen I. Uroporphyrinogen I <=> Coproporphyrinogen I + 4 CO2 (R04972, EC 4.1.1.37). Catalysed by uroporphyrinogen decarboxylase: UROD.
Heme <=> Biliverdin + Fe2+. Heme + 3 [Reduced NADPH---hemoprotein reductase] + 3 Oxygen <=> Biliverdin + CO + Fe2+ + 3 [Oxidized NADPH---hemoprotein reductase] + 3 H2O (R00311, EC 1.14.14.18). Catalysed by heme oxygenase 1: HMOX1 (103288912); heme oxygenase 2: HMOX2 (103286146).
Fe2+ => Fe3+. Oxygen + 4 Fe2+ + 4 H+ <=> 4 Fe3+ + 2 H2O (R00078, EC 1.16.3.1). Catalysed by ferritin heavy chain: 103286656, 103297864, 103298421, FTH1 (103303326), 129148871, 129148873, 129149113, 129149114, 129150067, 129150233; ceruloplasmin: 103302011, 103302017; hephaestin: HEPHL1 (103292932), HEPH (103302451); ferritin, mitochondrial: FTMT (103285924); frataxin: FXN (103286664).
Biliverdin => Bilirubin. Bilirubin + NAD+ <=> Biliverdin + NADH + H+ (R02391, EC 1.3.1.24). Catalysed by biliverdin reductase: BLVRA (103295941); biliverdin reductase / flavin reductase: BLVRB (103284696), 103290292.
Bilirubin => Bilirubin beta-diglucuronide. 2 UDP-glucuronate + Bilirubin <=> 2 UDP + Bilirubin beta-diglucuronide (R02389, EC 2.4.1.17). Catalysed by glucuronosyltransferase: 103283210, 103283443, 103283444, 103301735, 103303629, 103303631, 103303632, 103303637, 103303638, 103304921, 129147050, 129150490, 129150707, 129151981.
Bilirubin beta-diglucuronide => D-Urobilinogen. Bilirubin beta-diglucuronide + 2 H2O + 3 Reduced acceptor <=> D-Urobilinogen + 2 D-Glucuronate + 3 Acceptor (R04979, EC 3.2.1.31). Catalysed by beta-glucuronidase: GUSB (103286271).
Biliverdin => Bilirubin. Bilirubin + NADP+ <=> Biliverdin + NADPH + H+ (R02393, EC 1.3.1.24). Catalysed by biliverdin reductase: BLVRA; biliverdin reductase / flavin reductase: BLVRB, 103290292.
Heme => Cytochrome c. Cytochrome c <=> Apocytochrome c + Heme (R02480, EC 4.4.1.17). Catalysed by cytochrome c heme-lyase: 103299745.
Heme => Heme O. Heme + H2O + trans,trans-Farnesyl diphosphate <=> Heme O + Diphosphate (R07411, EC 2.5.1.141). Catalysed by heme o synthase: 103300564.
Heme O => Heme A. Heme O + H2O + 2 Acceptor <=> Heme A + 2 Reduced acceptor (R07412, EC 1.17.99.9). Catalysed by heme a synthase: COX15 (103288467).
Cob(I)alamin => Cobamide coenzyme. ATP + Cob(I)alamin <=> Triphosphate + Cobamide coenzyme (R01492, EC 2.5.1.17). Catalysed by cob(I)alamin adenosyltransferase: MMAB.
Cobinamide => Adenosyl cobinamide. ATP + Cobinamide <=> Triphosphate + Adenosyl cobinamide (R07268, EC 2.5.1.17). Catalysed by cob(I)alamin adenosyltransferase: MMAB.

[Modules complete in this genome]
Heme biosynthesis, animals and fungi, glycine => heme (M00868)
